Reactions with no subsystem in Chimaeribacter coloradensis
Subsystem of 2060068.4 (emmamglass/ProbioticsAndWomensHealth), a genome-scale metabolic model of Chimaeribacter coloradensis. It holds 124 reactions and 203 genes.
Identifiers like sfg:AV650_02770 are KEGG genes, often of other species, which seem to stand in for this genome's matching genes.

reaction | equation | compartment | EC | gene rule | PMID
rxn34775_c: Melibiose Galactohydrolase (Glc-A) | H2O + Melibiose <-> Galactose + ALPHA-D-GLUCOSE | cytosol | - | sfg:AV650_02770 | -
rxn29965_c: B-Galactosidase | D-Glucose + Galactose -> LACT + H2O | cytosol | 3.2.1.108, 3.2.1.23 | grc:GI584_08315 or raa:Q7S_17720 | -
rxn16485_c: UDP-glucose:ditrans,octacis-undecaprenyl-phosphate glucose phosphotransferase | (2Z,6Z,10Z,14Z,18Z,22Z,26Z,30Z,34E,38E)-3,7,11,15,19,23,27,31,35,39,43-undecamethyltetratetraconta-2,6,10,14,18,22,26,30,34,38,42-undecaen-1-yl phosphate + UDP-glucose <-> alpha-D-Glucopyranosyl-diphospho-ditrans,octacis-undecaprenol + UMP | cytosol | 2.7.8.31 | boa:Bovatus_00228 | -
rxn06429_c: NADH:(quinone-acceptor) oxidoreductase | Vitamin K + NADH + H+ <-> Reduced Vitamin K + NAD | cytosol | 1.6.5.2 | ppoa:BJK05_21155 or dgi:Desgi_2643 or dat:HRM2_16600 or esj:SJ05684_b55300 or meth:MBMB1_1731 or rsp:RSP_3025 | -
rxn06741_c: Udp-N-Acetyl-D-Galactosamine:D-Glucuronyl-N-Acetyl-1,3-Beta-D-Galactosaminylproteoglycan Beta-1,4-N-Acetylgalactosaminyltransferase | D-Glucuronyl-N-acetyl-1,3-beta-D-galactosaminylproteoglycan + UDP-N-acetyl-D-galactosamine <-> N-Acetyl-beta-D-galactosaminyl-1,4-beta-D-glucuronyl-N-acetyl-1,3- beta-D-galactosaminylproteoglycan + UDP | cytosol | 2.4.1.175 | ifl:C1H71_08995 or ag:BAC00523 | -
rxn31408_c: Hydrogen Sulfide Nadp Oxidoreductase | H2S + 3 H2O + NADP <-> Sulfite + NADPH + 5 H+ | cytosol | - | rpc:RPC_0660 or myn:MyAD_09990 or yin:CH53_945 or sfw:WN53_12610 or plz:S4054249_07910 or btc:CT43_CH4777 | -
rxn33241_c: O3-Acetyl-L-serine acetate-lyase (adding hydrogen sulfide) | H2S2O3 + O-Acetyl-L-serine + trdrd <-> Acetate + H+ + Sulfite + L-Cysteine + trdox | cytosol | 2.5.1.47, 2.5.1.49 | sply:Q5A_005020 or mgy:MGMSRv2__0393 or pfla:Pflav_073950 or rox:BV494_00795 | -
rxn00265_c: Citrate Oxaloacetate-Lyase (Forming Acetate From The Pro-S Carboxymethyl Group Of Citrate) | Citrate <-> Acetate + Oxaloacetate | cytosol | 4.1.3.6 | cpor:BED41_03130 | -
rxn16317_c: acetate:[acyl-carrier-protein] ligase (AMP-forming) | ATP + Acetate + ACP <-> PPi + AMP + H+ + Acetyl-ACP | cytosol | 6.2.1.35 | - | -
rxn32907_c: O-Succinylhomoserine (Thiol)-Lyase | L-Cysteine + O-Succinyl-L-homoserine -> Cystathionine + Succinate + H+ | cytosol | 2.5.1.48 | hav:AT03_00030 | -
protein_rxn: Protein biosynthesis | 0.5 L-Alanine + 0.25 L-Arginine + 0.5 L-Asparagine + 0.5 L-Aspartate + 0.05 L-Cysteine + 0.25 L-Glutamine + 0.5 L-Glutamate + 0.5 Glycine + 0.05 L-Histidine + 0.5 L-Isoleucine + 0.5 L-Leucine + 0.5 L-Lysine + 0.25 L-Methionine + 0.5 L-Phenylalanine + 0.25 L-Proline + 0.5 L-Serine + 0.5 L-Threonine + 0.05 L-Tryptophan + 0.25 L-Tyrosine + 0.5 L-Valine + H2O + 20 ATP -> Protein biosynthesis + 20 ADP + 20 Phosphate | cytosol | - | - | -
biomass_GmPos: Biomass Reaction | 0.4 Protein biosynthesis + 0.15 RNA transcription + 0.05 DNA replication + 0.05 Lipid + 0.2 Cell Wall polymer + 0.2 Cofactor Pool + 20 H2O + 20 ATP -> Biomass + 20 ADP + 20 Phosphate | cytosol | - | - | -
rxn16334_c: menaquinol:O2 oxidoreductase (H+-transporting) | O2 + 2 Menaquinol <-> 2 H2O + 2 mql7 | cytosol | 1.10.3.12 | anx:ACH33_00660 or tvu:AB849_008545 or pvo:PVOR_12300 or anm:GFC28_2744 | -
rxn31528_c: Protein N6 Octanoyl Lysine Sulfur Sulfurtransferase | 2 S + Protein N6-(octanoyl)lysine + S-Adenosyl-L-methionine <-> 5'-Deoxyadenosine + Protein N6-(lipoyl)lysine + L-Methionine + H+ | cytosol | - | palh:B1H58_01435 | -
rxn37889_c: 1.3.1.10-RXN | Acyl-[acyl-carrier protein] + NADP <-> trans-2,3-Dehydroacyl-[acyl-carrier protein] + NADPH + H+ | cytosol | 1.3.1.10, 1.3.1.104, 1.3.1.39 | yru:BD65_415 | -
rxn32425_c: Cyanoglycoside glucohydrolase | Cyanoglycoside + H2O <-> Cyanohydrin + D-Glucose | cytosol | 3.2.1.21 | plul:FOB45_06540 or enc:ECL_02390 or mfol:DXT68_14260 or now:GBF35_11770 or noa:BKM31_32915 or eame:GXP68_18910 | -
rxn16520_c: UDP-N-acetyl-D-glucosamine:protein-O-beta-N-acetyl-D-glucosaminyl transferase | [Protein]-L-serine + UDP-N-acetylglucosamine <-> [Protein]-3-O-(N-acetyl-D-glucosaminyl)-L-serine + UDP | cytosol | 2.4.1.255 | bgm:CAL15_08045 | -
rxn35518_c: Aconitate Hydratase, Glyoxysome | Citrate <-> Isocitrate | cytosol | 4.2.1.3 | sfw:WN53_02875 or hyf:DTO96_101282 or eame:GXP68_08970 | -
rxn02875_c: N-Acetylmuramoyl-Ala amidohydrolase | N-Acetylmuramoyl-Ala + H2O <-> N-Acetyl-D-muramoate + L-Alanine | cytosol | 3.5.1.28 | sscu:CEP64_13650 or agn:AFK25_02515 or rli:RLO149_c011420 or srq:SR187_6300 or eame:GXP68_05740 or sof:NCTC11214_02823 or cpo:COPRO5265_1143 or msub:BK009_03590 or fau:Fraau_1892 or roc:HF520_02550 or thet:F1847_00260 or cth:Cthe_0605 or eame:GXP68_19480 | -
rxn08458_c: Fadh2:Nad+ Oxidoreductase | FAD + NADH + H+ <-> FADH2 + NAD | cytosol | 1.5.1.37 | lae:LBAT_1462 | -
rxn13976_c: tRNA containing 5-carboxymethylaminomethyl-2-thiouridine:oxygenoxidoreductase | tRNA containing cnm5s2U + H2O + O2 <-> tRNA containing 5-aminomethyl-2-thiouridine + H2O2 + Glyoxalate | cytosol | 1.5.3.- | sers:SERRSCBI_16875 | -
rxn14216_c: S-adenosyl-L-methionine:tRNA 5-methylaminomethyl-2-thiouridinemethyltransferase | tRNA containing 5-aminomethyl-2-thiouridine + S-Adenosyl-L-methionine <-> tRNA containing 5-methylaminomethyl-2-thiouridylate + S-Adenosyl-homocysteine + H+ | cytosol | 2.1.1.61 | sers:SERRSCBI_16875 | -
rxn03272_c: 4-Carboxy-4-hydroxy-2-oxoadipate hydro-lyase | 4-Carboxy-4-hydroxy-2-oxoadipate <-> 4-Carboxy-2-oxo-3-hexenedioate + H2O | cytosol | 4.2.1.80 | ebw:BWG_0239 | -
rxn15833_c: 2-dehydro-L-idonate:NADP+ 5-oxidoreductase | 2-Dehydro-D-galactonate + NADP <-> 2,5-diketo-D-gluconate + NADPH + H+ | cytosol | 1.1.1.274 | cug:C1N91_13885 or raq:Rahaq2_0662 | -
rxn26310_c: Pled | 2 GTP <-> 2 PPi + 2 H+ + cdiGMP | cytosol | 2.7.7.65 | mamo:A6B35_22600 or tjr:TherJR_1765 or chel:AL346_19960 or ank:AnaeK_3557 or rbs:RHODOSMS8_01342 or ges:VT84_33995 or sdf:ACG33_12880 or pseg:D3H65_14115 or aza:AZKH_4590 or ccx:COCOR_04267 or afw:Anae109_3583 or awa:AA650_14330 or afw:Anae109_2257 or swo:Swol_0600 or arp:NIES39_C01090 or mbu:Mbur_2108 or acp:A2cp1_2397 or ddd:Dda3937_02950 or mlg:CWB41_12510 or syz:MYO_12290 or fer:FNB15_15710 or rpod:E0E05_07375 or syj:D082_17190 | -
rxn26073_c: Phosphodiesterase (Misleading) | cdiGMP + H2O <-> 5'-Phosphoguanylyl(3'->5')guanosine + H+ | cytosol | 3.1.4.52 | ect:ECIAI39_4563 or mad:HP15_p187g91 or bsan:CHH28_07175 or vcl:VCLMA_A1440 or efe:EFER_2670 or ecan:CWI88_16815 or pzu:PHZ_c0552 or kre:GWK63_13785 or lew:DAI21_21145 or esc:Entcl_0775 | -
rxn06522_c: Monocarboxylic acid amide amidohydrolase | Monocarboxylic acid amide + H2O <-> NH3 + Carboxylic acid | cytosol | 3.5.1.4 | lagg:B0E33_10030 or pans:FCN45_21980 or vei:Veis_0353 or laz:A8A57_16090 or fri:FraEuI1c_4979 or pbc:CD58_16885 | -
rxn15078_c: 6-Phospho-Beta-D-Glucosyl-(1->4)-D-Glucose 6-Phosphoglucohydrolase | cellobiose 6-phoshate + H2O <-> beta-D-Glucose + beta-D-Glucose 6-phosphate | cytosol | 3.2.1.86 | kln:LH22_10910 or slq:M495_00445 or ppoa:BJK05_15980 or sof:NCTC11214_04557 or sof:NCTC11214_02786 or pao:Pat9b_4251 or sfg:AV650_26660 or yen:YE1417 | -
rxn15724_c: R08125 | Fructoselysine 6-phosphate + H2O <-> D-Lysine + beta-D-Glucose 6-phosphate | cytosol | 3.5.-.- | csh:Closa_3647 | -
rxn02533_c: Gallate:oxygen 4,5-oxidoreductase (decyclizing) | Gallate + O2 -> 4-Carboxy-2-hydroxyhexa-2,4-dienedioate + 2 H+ | cytosol | 1.13.11.8 | squ:E4343_05725 | -
rxn16323_c: ethanol:quinone oxidoreductase | Ethanol + Q <-> Acetaldehyde + QH2 | cytosol | 1.1.5.5 | rhr:CKA34_24210 or raq:Rahaq2_4653 or nmu:Nmul_A0456 or avl:AvCA_00910 or hav:AT03_07830 or pba:PSEBR_a2077 | -
rxn38078_c: Dihydrolipoamide Dehydrogenase | Dihydrolipoamide + NAD <-> NADH + H+ + Lipoamide | cytosol | 1.8.1.4 | sof:NCTC11214_02609 or srr:SerAS9_4871 | -
rxn30541_c: 3-Methyl-2-Oxobutanoate:Lipoamide Oxidoreductase(Decarboxylating And Acceptor-2-Methylpropanoylating) | 3-Methyl-2-oxobutanoate + Lipoamide + H+ -> S-(2-Methylpropionyl)-dihydrolipoamide + CO2 | cytosol | 1.2.4.4 | sta:STHERM_c19760 | -
rxn31250_c: 2-oxoisovalerate dehydrogenase, putative / 3-methyl-2-oxobutanoate dehydrogenase, putative / branched-chain alpha-keto acid dehydrogenase E1 alpha subunit, putative | 2-Oxo-3-methylvalerate + H+ + Lipoamide <-> S-(2-Methylbutanoyl)-dihydrolipoamide + CO2 | cytosol | 1.2.4.4 | sta:STHERM_c19760 | -
rxn38276_c: PYRUVATEDECARB-RXN | Pyruvate + H+ + Lipoamide -> S-Acetyldihydrolipoamide + CO2 | cytosol | 1.2.4.1 | smar:SM39_3606 | -
rxn31228_c: Alpha-Amylase, Amy3, Putative / 1,4-Alpha-D-Glucan Glucanohydrolase, Putative | Starch <-> Dextrin | cytosol | 3.2.1.1 | ssur:ATE40_020965 or ege:EM595_2208 | -
rxn34626_c: (S)-2-Acetolactate pyruvate-lyase (carboxylating) | 2-Hydroxyethyl-ThPP + Pyruvate <-> (2S)-2-hydroxy-2-methyl-3-oxobutanoate + TPP | cytosol | 2.2.1.6 | gqu:AWC35_08595 or sof:NCTC11214_01482 or gqu:AWC35_12340 or rub:GBA63_11955 or rox:BV494_13495 | -
rxn31792_c: (S)-2-Aceto-2-hydroxybutanoate pyruvate-lyase (carboxylating) | 2-Oxobutyrate + 2-Hydroxyethyl-ThPP <-> 2-Aceto-2-hydroxybutanoate + TPP | cytosol | 2.2.1.6 | gqu:AWC35_08595 or sof:NCTC11214_01482 or gqu:AWC35_12340 or rub:GBA63_11955 or rox:BV494_13495 | -
rxn33391_c: 2-Acetolactate pyruvate-lyase (carboxylating) | Pyruvate + 2-Hydroxyethyl-ThPP <-> TPP + ALCTT | cytosol | 2.2.1.6 | gqu:AWC35_08595 or sof:NCTC11214_01482 or rub:GBA63_11955 or rox:BV494_13495 | -
rxn15882_c: ATP:N-acetyl-D-glucosamine 1-phosphotransferase | ATP + N-Acetyl-beta-D-glucosamine <-> 2-acetamido-2-deoxy-1-O-phosphonato-alpha-D-glucopyranose + ADP + H+ | cytosol | 2.7.1.162 | ngl:RG1141_CH40130 or mbas:ALGA_0544 | -
rxn31476_c: R05617_c | 37 1-4-Dihydroxy-2-naphthoate + 14 Farnesylfarnesylgeraniol <-> 27 CO2 + 14 PPi + 135 H+ + 47 2dmmq7 | cytosol | - | srl:SOD_c46050 | -
rxn31394_c: Udp Glucose Nad 6 Oxidoreductase | H2O + NAD + UDP-glucose -> NADH + 4 H+ + UDPglucuronate | cytosol | - | sof:NCTC11214_04177 | -
rxn07241_c: Alpha-D-Glucuronate:N-Acetyl-Beta-D-Galactosaminyl-(1->4)-Beta-D-Glucuronosyl-Proteoglycan 3-Beta-Glucuronosyltransferase | N-Acetyl-beta-D-galactosaminyl-(1->4)-beta-D- glucuronosylproteoglycan + UDPglucuronate <-> beta-D-Glucuronosyl-(1->3)-N-acetyl-beta-D-galactosaminyl-(1->4)- beta-D-glucuronosylproteoglycan + UDP | cytosol | 2.4.1.226 | ifl:C1H71_08995 or ag:BAC00523 | -
rxn15544_c: R05659 | 2-Inosose -> D-2,3-Diketo 4-deoxy-epi-inositol + H2O | cytosol | - | smw:SMWW4_v1c46070 or kpk:A593_23820 | -
rxn06817_c: (5-L-Glutamyl)-Peptide:Se-Methylselenocysteine 5-Glutamyltransferase | Se-Methylselenocysteine + (5-L-Glutamyl)-peptide <-> 5-L-Glutamyl-Se-methylselenocysteine + Peptide | cytosol | 2.3.2.2 | eame:GXP68_04400 or bph:Bphy_4543 | -
rxn31675_c: gamma-glutamyltranspeptidase family protein | Leukotriene C4 + H2O <-> LTD4 + 2-Aminoglutaric acid | cytosol | 2.3.2.2 | eame:GXP68_04400 or bph:Bphy_4543 | -
rxn31443_c: Gamma Glutamyl Beta Aminopropiononitrile Amidohydrolase | 2-Aminoglutaric acid + H+ + L-3-Cyanoalanine -> gamma-Glutamyl-3-aminopropiononitrile + H2O + CO2 | cytosol | - | eame:GXP68_04400 or bph:Bphy_4543 | -
rxn32810_c: 3'(2'),5'-BISPHOSPHATE-NUCLEOTIDASE-RXN | H2O + Adenosine 3-5-bisphosphate -> Phosphate + AMP | cytosol | 3.1.3.7 | kst:KSMBR1_2007 or serm:CLM71_12585 or dal:Dalk_2742 or pcv:BCS7_17250 | -
rxn06258_c: Monocarboxylic acid amide hydro-lyase | Monocarboxylic acid amide <-> R-CN + H2O | cytosol | 4.2.1.84 | rtg:NCTC13098_02418 | -
rxn02030_c: Acetaldehyde oxime hydro-lyase | Aldoxime <-> H2O + R-CN | cytosol | 4.99.1.5 | noh:G5V57_16060 | -
rxn03282_c: rxn03282 | 5beta-Cholestane-3alpha,7alpha,26-triol + NAD <-> NADH + H+ + 3alpha,7alpha-Dihydroxy-5beta-cholestan-26-al | cytosol | 1.1.1.1 | eame:GXP68_17975 or trb:HB776_05105 or xom:XOO1325 or reh:H16_B1699 or efq:DR75_2149 or rei:IE4771_CH02086 | -
rxn33557_c: 3alpha,7alpha-Dihydroxy-5beta-cholestan-26-al:NAD+ oxidoreductase | 3alpha,7alpha-Dihydroxy-5beta-cholestan-26-al + H2O + NAD <-> 3alpha,7alpha-Dihydroxy-5beta-cholestanate + NADH + 2 H+ | cytosol | 1.2.1.3 | gqu:AWC35_03900 or sld:T261_0279 or epe:CI789_18740 | -
rxn34789_c: glutathione-disulfide reductase | NADH + H+ + Oxidized glutathione <-> NAD + 2 GSH | cytosol | 1.8.1.7 | slq:M495_23720 | -
rxn01684_c: Purine-Nucleoside:Phosphate Ribosyltransferase | Purine + Ribose 1-phosphate -> Nebularine + Phosphate | cytosol | 2.4.2.1 | apv:Apar_0977 or yru:BD65_2478 | -
rxn35355_c: Glucose 6-Phosphate Dehydrogenase (G6P-A) | NADP + 6-O-phosphonato-alpha-D-glucopyranose <-> NADPH + H+ + 6-phospho-D-glucono-1-5-lactone | cytosol | 1.1.1.49 | sfw:WN53_22610 | -
rxn35454_c: (FeFe)-hydrogenase | 2 H+ + 2 Reducedferredoxin <-> 2 Oxidizedferredoxin + H2 | cytosol | 1.12.7.2, 1.12.99.- | emi:Emin_1130 or atm:ANT_22050 | -
rxn31452_c: Zeta Carotene Hydrogen Donor Oxygen Oxidoreductase | Neurosporene + H2 -> zeta-Carotene | cytosol | - | pgz:C2E15_03090 | -
rxn28184_c: RXN-11289 | Isopentenyldiphosphate + DMAPP + H2 <-> neryl diphosphate + PPi + 4 H+ | cytosol | - | - | -
rxn28180_c: RXN-11280 | neryl diphosphate + 3 H+ <-> neryl cation + PPi | cytosol | - | - | -
rxn28181_c: RXN-11281 | neryl cation <-> alpha-terpinyl cation + H2 | cytosol | - | - | -
rxn28183_c: RXN-11287 | alpha-terpinyl cation <-> H+ + (-)-beta-Phellandrene | cytosol | - | - | -
rxn21936_c: Os03g0599800 protein | UDP-L-arabinofuranose <-> UDP-L-arabinose | cytosol | 5.4.99.30 | sod:Sant_1936 | -
rxn32605_c: dTDPglucose 4-epimerase | dTDPglucose <-> dTDP-galactose | cytosol | 5.1.3.2 | nwa:Nwat_0918 or pgz:C2E15_13490 | -
rxn16221_c: CTP:tRNA cytidylyltransferase | tRNA with a 3' cytidine + CTP <-> tRNA with a 3' CC + PPi + H+ | cytosol | 2.7.7.72 | bba:Bd1820 or yma:DA391_02750 | -
rxn16223_c: ATP:tRNA adenylyltransferase | tRNA with a 3' CC + ATP <-> tRNA with a 3' CCA end + PPi + H+ | cytosol | 2.7.7.72 | bba:Bd1820 or yma:DA391_02750 | -
rxn03372_c: ATP:adenylylsulfate 3'-phosphotransferase | ATP + Adenylylselenate <-> 3'-Phosphoadenylylselenate + ADP + H+ | cytosol | 2.7.1.25 | rop:ROP_09870 or bgz:XH91_06245 or rpx:Rpdx1_0803 or ati:AL072_00180 or alus:STSP2_00020 or sof:NCTC11214_00680 or nja:NSJP_1464 or sno:Snov_3279 | -
rxn02132_c: 7,8-Dihydrobiopterin:NADP+ oxidoreductase | 7,8-Dihydrobiopterin + NADP <-> Sepiapterin + NADPH + H+ | cytosol | 1.1.1.153 | hoh:Hoch_4302 | -
rxn31397_c: Methanol Hydrogen Peroxide Oxidoreductase | H2O2 + Methanol -> 2 H2O + Formaldehyde | cytosol | 1.11.1.21, 1.11.1.6, 1.11.1.7 | rah:Rahaq_4165 or gqu:AWC35_19860 or ced:LH89_17785 | -
rxn03431_c: rxn03431 | NA 1986 + Pyrroloquinoline-quinone -> PQQH2 + 2-Propyn-1-al | cytosol | 1.1.2.8 | sen:SACE_4449 | -
rxn32956_c: 2-Propyn-1-al:NAD+ oxidoreductase | 2-Propyn-1-al + H2O + NAD <-> Propynoate + NADH + 2 H+ | cytosol | 1.2.1.3 | gqu:AWC35_03900 or sld:T261_0279 or epe:CI789_18740 | -
rxn33497_c: Fructokinase | ATP + D-Fructose <-> ADP + H+ + D-fructose-6-phosphate | cytosol | 2.7.1.1, 2.7.1.4 | sers:SERRSCBI_04555 | -
rxn20161_c: Malate Oxidase | O2 + L-Malate -> H2O2 + Oxaloacetate | cytosol | 1.1.3.3 | rsl:RPSI07_mp0750 or raq:Rahaq2_0150 | -
rxn00671_c: 2-Methyl-3-oxopropanoate:NAD+ oxidoreductase (CoA-propanoylating) | 3-Oxo-2-methylpropanoate + NAD + CoA <-> NADH + CO2 + Propionyl-CoA | cytosol | 1.2.1.27 | pdis:D8B20_20615 or sfj:SAMEA4384070_4621 | -
rxn14399_c: N-acyl-L-homoserine-lactone lactonohydrolase | N-Acyl-L-homoserine lactone + H2O <-> N-Acyl-L-homoserine + H+ | cytosol | 3.1.1.81 | gle:CJD39_09905 | -
rxn31539_c: R07981_c | 2 1,3,7-Trimethyluric acid + 2 H2O + 3 O2 + 4 H+ -> 2 3,6,8-Trimethylallantoin + 2 CO2 + 2 H2O2 | cytosol | - | rha:RHA1_ro01568 | -
rxn11663_c: 4-(phosphonooxy)threonine:NAD oxidoreductase | NAD + 4-(Phosphonooxy)-threonine -> NADH + CO2 + 3-Amino-2-oxopropyl phosphate | cytosol | 1.1.1.262 | serm:CLM71_03295 or rhj:HZY79_12550 | -
rxn16581_c: GDP-mannose:D-Glc-beta-(1->4)-Glc-alpha-1-diphospho-ditrans,octacis-undecaprenol 3-alpha-mannosyltransferase | D-Glc-beta-(1->4)-Glc-alpha-1-diphospho-ditrans,octacis-undecaprenol + GDP-mannose <-> D-Man-alpha-(1->3)-D-Glc-beta-(1->4)-D-Glc-alpha-1-diphospho-ditrans,octacis-undecaprenol + GDP | cytosol | 2.4.1.252 | sjp:SJA_C2-01960 | -
rxn06485_c: tRNA-guanine:queuine tRNA-ribosyltransferase | Base Q + tRNA guanine <-> tRNA queuine + Guanine | cytosol | 2.4.2.29 | sof:NCTC11214_00438 or psf:PSE_3210 | -
rxn28381_c: Histidinol dehydrogenase | H2O + 2 NAD + L-Histidinol <-> 2 NADH + 3 H+ + L-Histidine | cytosol | 1.1.1.23 | pcc:PCC21_017510 | -
rxn15875_c: acetyl-CoA:phosphinothricin N-acetyltransferase | L-2-Amino-4-(hydroxymethylphosphinyl)butanoate + Acetyl-CoA <-> N-Acetylphinothricin + CoA + H+ | cytosol | 2.3.1.183 | strc:AA958_19955 or ag:CAA35093 | -
rxn15529_c: Acyl-CoA:methylmalonyl-CoA C-acyltransferase (decarboxylating, oxoacyl- and enoyl-reducing) | Acyl-CoA + NADPH + 4 H+ + L-methylmalonyl-CoA <-> Multi-methyl-branched acyl-CoA + H2O + NADP + CoA + CO2 | cytosol | 2.3.1.111 | src:M271_05855 | -
rxn31437_c: Nicotinate Nucleotide Pyrophosphate Phosphoribosyltransferase Carboxylating | H+ + 5 PRPP + 3 Quinolinate -> 13 CO + 6 PPi + 3 Nicotinate ribonucleotide | cytosol | - | spe:Spro_0779 | -
rxn03264_c: Atp:L-Selenomethione S-Adenosyltransferase | H2O + ATP + Selenomethionine <-> Se-Adenosylselenomethionine + Phosphate + PPi + H+ | cytosol | 2.5.1.6 | efe:EFER_2881 | -
rxn14132_c: [enzyme]-S-sulfanylcysteine:tRNA-uridine sulfurtransferase(ATP-hydrolysing) | tRNA uridine + C15812 + ATP <-> tRNA containing s2U + C15811 + PPi + AMP | cytosol | 2.8.1.4 | sply:Q5A_010145 | -
rxn34191_c: Acylphosphatase | H2O + 1,3-Bisphospho-D-glycerate -> Phosphate + H+ + 3-Phosphoglycerate | cytosol | 3.6.1.7 | raq:Rahaq2_1619 | -
rxn10281_c: myristoyl-UDP-glucosyltransferase (monoglucosyl) | 1,2-Diacyl-sn-glycerol ditetradecanoyl + UDP-glucose <-> UDP + Monoglucosyl-1,2 dimyristoylglycerol | cytosol | - | - | -
rxn10272_c: myristoyl-UDP-glucosyltransferase (diglucosyl) | Monoglucosyl-1,2 dimyristoylglycerol + UDP-glucose <-> Diglucosyl-1,2 dimyristoylglycerol + UDP | cytosol | - | - | -
lipid_rxn: Lipid composition | 0.005 Phosphatidylglycerophosphate ditetradecanoyl + 0.005 Phosphatidylglycerophosphate dihexadecanoyl + 0.005 Phosphatidylglycerol dioctadecanoyl + 0.005 Diglucosyl-1,2 dipalmitoylglycerol + 0.005 Diglucosyl-1,2 dimyristoylglycerol + 0.005 Monoglucosyl-1,2 dipalmitoylglycerol + 0.005 Monoglucosyl-1,2 dimyristoylglycerol -> Lipid | cytosol | - | - | -
rxn35957_c: alcohol dehydrogenase [NAD(P)+] | Fenchyl alcohol + NADP + H+ <-> (R)-(+)-Citronellal + NADPH | cytosol | 1.1.1.71 | - | -
rxn36480_c: Aldehyde Dehydrogenase [Nad(P)+] | H2O + NAD + (R)-(+)-Citronellal <-> Decanoate + NADH | cytosol | 1.2.1.5 | - | -
rxn34879_c: diacylglycerol kinase (n-C16:0) | 1,2-Diacyl-sn-glycerol dihexadecanoyl + ATP <-> 1,2-dihexadecanoyl-sn-glycerol 3-phosphate + ADP | cytosol | 2.7.1.107 | - | -
rxn08202_c: CDP-Diacylglycerol pyrophostatase (n-C16:0) | CDP-1,2-dihexadecanoylglycerol + H2O <-> CMP + H+ + 1,2-dihexadecanoyl-sn-glycerol 3-phosphate | cytosol | 3.6.1.26 | - | -
rxn09126_c: Phospholipase A1 (phosphatidate, n-C16:0) (periplasm) | H2O + 1,2-dihexadecanoyl-sn-glycerol 3-phosphate <-> 2-hexadecanoyl-sn-glycerol 3-phosphate + H+ + Palmitate | cytosol | 3.1.1.32 | - | -
rxn08820_c: Lysophospholipase L2 (2-acylglycerophosphotidate, n-C16:0) | H2O + 2-hexadecanoyl-sn-glycerol 3-phosphate <-> 2 H+ + Glycerol-3-phosphate + Palmitate | cytosol | 3.1.1.5 | - | -
rxn08801_c: Lysophospholipase L1 (2-acylglycerophosphotidate, n-C18:0) (periplasm) | 1-octadecanoyl-sn-glycerol 3-phosphate + H2O <-> ocdca + H+ + Glycerol-3-phosphate | cytosol | 3.1.1.5 | - | -
rxn08547_c: glycerol-3-phosphate acyltransferase (C14:0) | Glycerol-3-phosphate + Myristoyl-ACP <-> ACP + 1-tetradecanoyl-sn-glycerol 3-phosphate | cytosol | 2.3.1.15 | - | -
rxn08084_c: 1-tetradecanoyl-sn-glycerol 3-phosphate O-acyltransferase (n-C14:0) | 1-tetradecanoyl-sn-glycerol 3-phosphate + H+ + Myristoyl-ACP <-> 1,2-ditetradecanoyl-sn-glycerol 3-phosphate + ACP | cytosol | 2.3.1.51 | - | -
rxn08295_c: diacylglycerol kinase (n-C14:0) | ATP + 1,2-Diacyl-sn-glycerol ditetradecanoyl <-> 1,2-ditetradecanoyl-sn-glycerol 3-phosphate + ADP | cytosol | 2.7.1.107 | - | -
rxn08200_c: CDP-Diacylglycerol pyrophostatase (n-C14:0) | CDP-1,2-ditetradecanoylglycerol + H2O <-> CMP + H+ + 1,2-ditetradecanoyl-sn-glycerol 3-phosphate | cytosol | 3.6.1.26 | - | -
rxn09111_c: Phosphatidylglycerol synthase (n-C16:0) | Glycerol-3-phosphate + CDP-1,2-dihexadecanoylglycerol <-> Phosphatidylglycerophosphate dihexadecanoyl + CMP | cytosol | 2.7.8.5 | - | -
rxn09109_c: Phosphatidylglycerol synthase (n-C14:0) | Glycerol-3-phosphate + CDP-1,2-ditetradecanoylglycerol <-> CMP + Phosphatidylglycerophosphate ditetradecanoyl | cytosol | 2.7.8.5 | - | -
rxn09149_c: Phospholipase A2 (phosphatidate, n-C18:0) (periplasm) | H2O + 1,2-dioctadecanoyl-sn-glycerol 3-phosphate <-> 2 H+ + ocdca + 1-octadecanoyl-sn-glycerol 3-phosphate | cytosol | 3.1.1.4 | - | -
peptidoglycan_rxn: Peptidoglycan synthesis | Undecaprenyl-diphospho-N-acetylmuramoyl-(N-acetylglucosamine)-L-alanyl-gamma-D-glutamyl-L-lysyl-D-alanyl-D-alanine + Undecaprenyl-diphospho-N-acetylmuramoyl--N-acetylglucosamine-L-ala-D-glu-meso-2-6-diaminopimeloyl-D-ala-D-ala + 4 ATP + H2O -> generic peptidoglycan (mass) + Bactoprenyl diphosphate + 0.5 D-Alanine + 4 ADP + 4 Phosphate | cytosol | - | - | -
GmNeg_cellwall: Gram negative cell wall biosynthesis | 0.05 generic peptidoglycan (mass) + 2 lipopolysaccharide (Ecoli) -> Cell Wall polymer | cytosol | - | - | -
GmPos_cellwall: Gram positive cell wall biosynthesis | 0.05 Teichoic acid + 1.5 generic peptidoglycan (mass) -> Cell Wall polymer | cytosol | - | - | -
rxn10280_c: palmitoyl-UDP-glucosyltransferase (monoglucosyl) | UDP-glucose + 1,2-Diacyl-sn-glycerol dihexadecanoyl <-> Monoglucosyl-1,2 dipalmitoylglycerol + UDP | cytosol | - | - | -
rxn10271_c: palmitoyl-UDP-glucosyltransferase (diglucosyl) | UDP-glucose + Monoglucosyl-1,2 dipalmitoylglycerol <-> Diglucosyl-1,2 dipalmitoylglycerol + UDP | cytosol | - | - | -
rxn10104_c: Fatty acid oxidation (n-C16:0) | 7 NADH + PPi + AMP + 8 Acetyl-CoA + 8 H+ + 7 FADH2 -> 7 H2O + ATP + 7 NAD + 8 CoA + 7 FAD + Palmitate | cytosol | - | - | -
teichoicacid_rxn: Teichoic acid biosynthesis | N-Acetyl-beta-D-mannosaminyl-1,4-N-acetyl-D- glucosaminyldiphosphoundecaprenol + CDPglycerol -> CMP + Teichoic acid | cytosol | - | - | -
rxn10088_c: Lipopolysaccharide synthesis (Ecoli) | 2 UDP-glucose + 4 H+ + 2 CDPethanolamine + 3 CMP-KDO + kdo2-lipid a + 3 ADP-L-glycero-D-manno-heptose <-> lipopolysaccharide (Ecoli) + 3 ADP + 2 UDP + 3 CMP + 2 CDP | cytosol | - | - | -
rna_rxn: RNA transcription | 0.5 CTP + 0.5 UTP + 2 ATP + 0.5 GTP + H2O -> RNA transcription + 2 ADP + 2 Phosphate + PPi | cytosol | - | - | -
rxn06418_c: Hydrogen selenide:NADP+ oxidoreductase | 3 H2O + 3 NADPH + Selenide <-> 3 NADP + 10 H+ + Selenite | cytosol | 1.8.1.2 | - | -
rxn18910_c: Sodium Pump | H2O [extracellular] + ATP [cytosol] + 2 K+ [extracellular] + 3 Na+ [extracellular] <-> ADP [cytosol] + Phosphate [cytosol] + H+ [cytosol] + 2 K+ [cytosol] + 3 Na+ [cytosol] | several | 3.6.3.9, 7.2.2.l | - | -
dna_rxn: DNA replication | dATP + 0.5 dCTP + TTP + 0.5 dGTP + 4 ATP + H2O -> DNA replication + 4 ADP + 4 Phosphate + PPi | cytosol | - | - | -
rxn14173_c: Nitrite:(acceptor) oxidoreductase | Nitrite + 2 Cytochrome c3+ + H2O <-> 2 Cytochrome c2+ + Nitrate + 3 H+ | cytosol | 1.7.99.4 | serm:CLM71_20920 or ege:EM595_p0536 or csz:CSSP291_07365 or ege:EM595_p0539 or serm:CLM71_13900 or sec:SCH_1578 | -
rxn33884_c: Cytochrome C Oxidase | O2 + 4 H+ + 4 Cytochrome c2+ <-> 2 H2O + 4 Cytochrome c3+ | cytosol | 1.7.2.1, 1.9.3.1 | hhy:Halhy_4875 | -
rxn08521_c: Reduced-Riboflavin:Nad+ Oxidoreductase | Riboflavin + NADH + 2 H+ <-> Reduced riboflavin + NAD | cytosol | 1.5.1.30, 1.5.1.41 | lae:LBAT_1462 or smaf:D781_0225 | -
rxn03976_c: reduced-riboflavin:NADP+ oxidoreductase | Reduced riboflavin + NADP <-> NADPH + 2 H+ + Riboflavin | cytosol | 1.5.1.30, 1.5.1.41 | smaf:D781_0225 | -
cofactor_rxn: Cofactor Pool | 0.005 Ca2+ + 0.005 K+ + 0.005 BIOT + 0.005 PAN + 0.005 Pyridoxol + 0.005 Folate + 0.005 Nicotinamide + 0.005 ABEE + 0.005 Riboflavin + 0.005 Thiamin + 0.005 Co2+ + 0.005 Mn2+ + 0.005 Mg + 0.005 Na+ + 0.005 Fe2+ + 0.005 Cl- + 0.005 Acetyl-CoA + 0.0005 CoA + 0.0005 FAD + 0.005 NAD + 0.005 NADH + 0.005 NADP + 0.005 NADPH + 0.005 ATP + 0.005 ADP + 0.5 Phosphate + 0.005 PPi + 0.005 GTP + 0.005 GDP -> Cofactor Pool | cytosol | - | - | -
rxn34705_c: Acetyl-Coa Carboxylase (Biotin-Dependent) | Carboxybiotin-carboxyl-carrier protein + Acetyl-CoA <-> Holo-[carboxylase] + Malonyl-CoA | cytosol | 6.4.1.2 | eame:GXP68_03660 or yhi:D5F51_05065 | -
rxn10029_c: B-Ketoacyl Synthetase (Octadecanoate) | 16 NADPH + Acetyl-CoA + 23 H+ + 8 Malonyl-CoA -> 7 H2O + 16 NADP + 9 CoA + 8 CO2 + ocdca | cytosol | - | - | -
rxn34708_c: biotin carboxylase | ATP + H2CO3 + Holo-[carboxylase] <-> ADP + Phosphate + H+ + Carboxybiotin-carboxyl-carrier protein | cytosol | 6.3.4.14 | spe:Spro_4418 | -
rxn08231_c: cardiolipin synthase (periplasmic, n-C18:0) | 2 Phosphatidylglycerol dioctadecanoyl <-> cardiolipin tetraoctadecanoyl + Glycerol | cytosol | - | - | -
rxn08224_c: cardiolipin hydrolase (periplasm, n-C18:0) | cardiolipin tetraoctadecanoyl + H2O <-> 1,2-dioctadecanoyl-sn-glycerol 3-phosphate + Phosphatidylglycerol dioctadecanoyl | cytosol | - | - | -